NAD Metabolism in Psychroflexus halocasei DSM 23581
Subsystem of EMBL GEMs Psychroflexus halocasei DSM 23581, a genome-scale metabolic model of Psychroflexus halocasei DSM 23581. It holds 6 reactions and 6 genes.
The model file names no subsystems; reactions are grouped by the subsystem or pathway that their identifiers have in BiGG, VMH, KEGG or MetaCyc, so a group may be only a fragment of its pathway.

reaction | equation | compartment | EC | gene rule | PMID
NADS2: Nicotinate-mononucleotide adenylyltransferase | ATP + Deamino-NAD+ + L-Glutamine + H2O -> AMP + L-Glutamate + H+ + NAD+ + Diphosphate | cytosol | 6.3.5.1 | WP_093240027.1 | -
NMNHYD: Nicotinamide ribonucleotide phosphohydrolase | H2O + NMN -> Phosphate + N Ribosylnicotinamide C11H15N2O5 | cytosol | 3.1.3.5 | WP_093240395.1 or WP_093241773.1 or WP_093244496.1 | -
PNP: Purine nucleoside phosphorylase | Phosphate + N Ribosylnicotinamide C11H15N2O5 <-> H+ + Nicotinamide + Alpha-D-Ribose 1-phosphate | cytosol | 2.4.2.1 | WP_093239293.1 or WP_093244892.1 | -
NP1: Nucleotide phosphatase | H+ + Nicotinate + Alpha-D-Ribose 1-phosphate -> Phosphate + Nicotinate D-ribonucleoside | cytosol | 2.4.2.1 | WP_093244892.1 | -
NICRNS: Nicotinate D-ribonucleotide synthase (ATP) | ATP + Nicotinate D-ribonucleoside -> ADP + H+ + Nicotinate D-ribonucleotide | cytosol | 2.7.1.173 | WP_093240395.1 or WP_093241773.1 | -
NT5C: 5'-nucleotidase | H2O + Nicotinate D-ribonucleotide -> Phosphate + Nicotinate D-ribonucleoside | cytosol | 3.1.3.5 | WP_093241773.1 or WP_093244496.1 | -